Mycobactin biosynthesis in Micromonospora inaquosa

Class: Siderophore biosynthesis. Proteins placed by automatic annotation (unreviewed entries).

Other members. Genes: DLJ59_30155 (A0A3N9W843), DLJ59_29520 (A0A3N9W8I6)
